Organism: Oceanicoccus sagamiensis. Proteins placed by automatic annotation (unreviewed entries).

Member: D-glycero-beta-D-manno-heptose-7-phosphate kinase (EC 2.7.1.167); D-glycero-beta-D-manno-heptose 1-phosphate adenylyltransferase (EC 2.7.7.70). Genes: hldE (BST96_06830, A0A1X9NIN9)
  D-glycero-beta-D-manno-heptose 7-phosphate + ATP = D-glycero-beta-D-manno-heptose 1,7-bisphosphate + ADP + H(+) [RHEA:27473]
  D-glycero-beta-D-manno-heptose 1-phosphate + ATP + H(+) = ADP-D-glycero-beta-D-manno-heptose + diphosphate [RHEA:27465]
Member: lipid IVA 3-deoxy-D-manno-octulosonic acid transferase (EC 2.4.99.12). Genes: BST96_06805 (A0A1X9N6X6)
  lipid IVA (E. coli) + CMP-3-deoxy-beta-D-manno-octulosonate = alpha-Kdo-(2->6)-lipid IVA (E. coli) + CMP + H(+) [RHEA:28066]
Other members. Genes: BST96_07060 (A0A1X9N9Z0)

Pathway: LPS core biosynthesis (bacterial outer membrane biogenesis) in Oceanicoccus sagamiensis.
